Tyrosine metabolism - Campylobacter peloridis
KEGG pathway cpel00350
Organism: Campylobacter peloridis (Prokaryotes > Bacteria > Campylobacterota > Campylobacter)
Projected from a reference pathway through KEGG orthologs, so not all of it need apply to this organism.
Class: Metabolism > Amino acid metabolism

[Reactions]
L-Tyrosine <=> 3-(4-Hydroxyphenyl)pyruvate. L-Tyrosine + 2-Oxoglutarate <=> 3-(4-Hydroxyphenyl)pyruvate + L-Glutamate (R00734, EC 2.6.1.1, 2.6.1.9). Catalysed by aspartate aminotransferase: aspB (CPEL_0538); histidinol-phosphate aminotransferase: hisC (CPEL_1462).
